Organism: Lactuca sativa
Source: MapMan bin assignment (PLAZA 5.0)

Genes assigned to this bin (6):
Lsat_1_v5_gn_1_51980, Lsat_1_v5_gn_2_112861, Lsat_1_v5_gn_2_95221, Lsat_1_v5_gn_2_99721, Lsat_1_v5_gn_4_165160, Lsat_1_v5_gn_6_38401

MapMan bin: Protein homeostasis > ubiquitin-proteasome system > ubiquitin-fold protein deconjugation > ubiquitin deconjugation > OTU deubiquitinase activities > deubiquitinase (OTU6-12)
Identifier: 19.2.3.1.2.5
Parent bin: Protein homeostasis > ubiquitin-proteasome system > ubiquitin-fold protein deconjugation > ubiquitin deconjugation > OTU deubiquitinase activities
